# Quorum sensing - Methanogenium organophilum
KEGG pathway mou02024
Organism: Methanogenium organophilum (Prokaryotes > Archaea > Methanobacteriota > Methanogenium)
Derived from the reference map by orthology, which does not show that the pathway is active here.
Class: Cellular Processes > Cellular community - prokaryotes

Genes
  OU421_04005: anthranilate synthase component I family protein [K01657; EC 4.1.3.27]
  OU421_04000: aminodeoxychorismate/anthranilate synthase component II [K01658; EC 4.1.3.27]
  OU421_09555: class I adenylate-forming enzyme family protein [K01897; EC 6.2.1.3]
  OU421_07430: ABC transporter substrate-binding protein [K02035]
  OU421_07440: ABC transporter permease [K02033]
  OU421_07445: ABC transporter permease [K02034]
  OU421_07450: ABC transporter ATP-binding protein [K02031]
  OU421_07455: dipeptide/oligopeptide/nickel ABC transporter ATP-binding protein [K02032]
  secY (OU421_03095): preprotein translocase subunit SecY [K03076]
  ftsY (OU421_09800): signal recognition particle-docking protein FtsY [K03110]
  OU421_09795: signal recognition particle protein Srp54 [K03106; EC 3.6.5.4]
